One subsystem of 2080845.3 (emmamglass/ProbioticsAndWomensHealth), a genome-scale metabolic model of Candidatus Nanoperiomorbus periodonticus: 3 reactions and 2 genes.
The model file names no subsystems; reactions are grouped by the subsystem or pathway that their identifiers have in BiGG, VMH, KEGG or MetaCyc, so a group may be only a fragment of its pathway.
Gene identifiers with a prefix, such as sox:TM7x_01020, appear to be sequence matches in KEGG and can belong to other species.

reaction | equation | compartment | EC | gene rule | PMID
UDP-N-acetylmuramate:L-alanine ligase (ADP-forming) | UDP-MurNAc + ATP + L-Alanine → ADP + Phosphate + H+ + UDP-N-acetylmuramoyl-L-alanine | cytosol | 6.3.2.8 | - | -
UDP-N-acetylmuramoyl-L-alanine:D-glutamate ligase(ADP-forming) | UDP-N-acetylmuramoyl-L-alanine + D-Glutamate + ATP → UDP-N-acetylmuramoyl-L-alanyl-D-glutamate + ADP + Phosphate + H+ | cytosol | 6.3.2.9 | sox:TM7x_01020 or dml:Dmul_27780 | -
Glutamate Racemase | L-Glutamate ⇌ D-Glutamate | cytosol | 5.1.1.3 | - | -

Subsystem: D-Glutamine and D-glutamate metabolism